Menaquinone biosynthesis in Leucobacter luti

Class: Quinol/quinone metabolism. Proteins placed by automatic annotation (unreviewed entries).

Sub-pathway: menaquinol from 1,4-dihydroxy-2-naphthoate
Step 1 of 2: 1,4-dihydroxy-2-naphthoate polyprenyltransferase (EC 2.5.1.74). Genes: menA (EV139_2421, A0A4Q7TRZ8), menA (EDF62_0068, A0A4R6S7N7)
  an all-trans-polyprenyl diphosphate + 1,4-dihydroxy-2-naphthoate + H(+) = a 2-demethylmenaquinol + CO2 + diphosphate [RHEA:26478]
Step 2 of 2: demethylmenaquinone methyltransferase (EC 2.1.1.163). Genes: menG (EV139_2433, A0A4Q7TT55), menG (EDF62_0081, A0A4R6S7Z0)
  a 2-demethylmenaquinol + S-adenosyl-L-methionine = a menaquinol + S-adenosyl-L-homocysteine + H(+) [RHEA:42640]

Not placed at a step:
Member: o-succinylbenzoate synthase (EC 4.2.1.113). Genes: menC (EV139_2415, A0A4Q7TPJ6), menC (EDF62_0062, A0A4V3CYT2)
  (1R,6R)-6-hydroxy-2-succinyl-cyclohexa-2,4-diene-1-carboxylate = 2-succinylbenzoate + H2O [RHEA:10196]
Member: 2-succinyl-5-enolpyruvyl-6-hydroxy-3-cyclohexene-1-carboxylic-acid synthase (EC 2.2.1.9). Genes: menD (EDF62_0078, A0A4R6S7P6), menD (EV139_2430, A0A4V6MBY9)
  isochorismate + 2-oxoglutarate + H(+) = 5-enolpyruvoyl-6-hydroxy-2-succinyl-cyclohex-3-ene-1-carboxylate + CO2 [RHEA:25593]
Member: 1,4-dihydroxy-2-naphthoyl-CoA synthase (EC 4.1.3.36). Genes: menB (EV139_2417, A0A4Q7TPK0), menB (EDF62_0064, A0A4R6S6H6)
  2-succinylbenzoyl-CoA + H(+) = 1,4-dihydroxy-2-naphthoyl-CoA + H2O [RHEA:26562]
